glycolysis V (Pyrococcus) in Chlorella ohadii
Subsystem of Chlorella Ohadii GEM (fayazsoleymani/c_ohadii_GEM), a genome-scale metabolic model of Chlorella ohadii. It holds 7 reactions and 14 genes.
The model file names no subsystems; reactions are grouped by the subsystem or pathway that their identifiers have in BiGG, VMH, KEGG or MetaCyc, so a group may be only a fragment of its pathway.

- beta-D-fructose 1,6-bisphosphate [chloroplast] → pmet_F16ALDOLASE-RXN [0]. fructose-1,6-bisphosphate aldolase;D-fructose-1,6-bisphosphate D-glyceraldehyde-3-phosphate-lyase (glycerone-phosphate-forming);fructose bisphosphate aldolase;fructose-bisphosphate aldolase;D-fructose 1,6-bisphosphate aldolase (EC 4.1.2.13), encoded by KAI7844816.1 or KAI7838012.1 or KAI7840511.1 or KAI7838013.1 or KAI7840764.1.
- D-glucopyranose-6-phosphate [cytoplasm] → pmet_PGLUCISOM-RXN [0]. glucose-6-phosphate isomerase;phosphoglucose isomerase;phosphohexose isomerase;glucose 6-phosphate isomerase;Glucose-6-phosphate isomerase (EC 5.3.1.9), encoded by KAI7835527.1 and KAI7837397.1.
- D-glyceraldehyde 3-phosphate → glycerone phosphate in the cytoplasm. triosephosphate isomerase;D-glyceraldehyde-3-phosphate aldose-ketose-isomerase;triose phosphate isomerase;triose-phosphate isomerase_cytoplasm, encoded by KAI7844483.1 or KAI7844482.1.
- D-glyceraldehyde 3-phosphate → glycerone phosphate in the mitochondrion. triosephosphate isomerase;D-glyceraldehyde-3-phosphate aldose-ketose-isomerase;triose phosphate isomerase;triose-phosphate isomerase_mitochondrion, encoded by KAI7837786.1.
- phosphoenolpyruvate + H2O → 2-phospho-D-glycerate in the cytoplasm. phosphoglycerate enolase;phosphopyruvate hydratase (EC 4.2.1.11), encoded by KAI7836164.1.
- 2-phospho-D-glycerate [cytoplasm] → pmet_3PGAREARR-RXN [0]. 2,3-bisphosphoglycerate-independent phosphoglycerate mutase;2,3-bisphosphoglycerate-dependent phosphoglycerate mutase;cofactor-independent phosphoglycerate mutase (EC 5.4.2.12), encoded by KAI7842857.1 or KAI7837955.1 or KAI7845742.1.
- glycerone phosphate → D-glyceraldehyde 3-phosphate in the chloroplast. triosephosphate isomerase;D-glyceraldehyde-3-phosphate aldose-ketose-isomerase;triose phosphate isomerase;triose-phosphate isomerase, encoded by KAI7844483.1 or KAI7844482.1 or KAI7837786.1.

Genes: KAI7844816.1, KAI7838012.1, KAI7840511.1, KAI7838013.1, KAI7840764.1, KAI7842857.1, KAI7837955.1, KAI7845742.1, KAI7835527.1, KAI7837397.1, KAI7844483.1, KAI7844482.1, KAI7837786.1, KAI7836164.1